Pathway: Folate transport and metabolism - Geomonas paludis
KEGG pathway gpl04981
Organism: Geomonas paludis (Prokaryotes > Bacteria > Thermodesulfobacteriota > Geomonas)
Projected from a reference pathway through KEGG orthologs, so not all of it need apply to this organism.
Class: Organismal Systems > Digestive system

Genes:
M1B72_04575: 5-formyltetrahydrofolate cyclo-ligase [K01934; EC 6.3.3.2]
M1B72_14185: dihydrofolate reductase [K00287; EC 1.5.1.3]
M1B72_15625: serine hydroxymethyltransferase [K00600; EC 2.1.2.1]
M1B72_20565: homocysteine S-methyltransferase family protein [K00548; EC 2.1.1.13]
